Exchange and demand reactions in Facklamia sourekii ATCC 700629
Subsystem of EMBL GEMs Facklamia sourekii ATCC 700629, a genome-scale metabolic model of Facklamia sourekii ATCC 700629. It holds 126 reactions.

Boundary reactions, extracellular space, both ways: (R)-Propane-1,2-diol; D-Glucose; H2O; 1,4-alpha-D-glucan; 2',3'-Cyclic AMP; 2',3'-Cyclic CMP; 2',3'-Cyclic UMP; Meso-2,6-Diaminoheptanedioate; H+; L-Leucine; 3'-AMP; 3'-cmp; L-Alanine; Chloride; L-alanine-D-glutamate-meso-2,6-diaminoheptanedioate-D-alanine; 6-Phospho-D-gluconate; L Arabinitol; Acetaldehyde; N-Acetyl-D-glucosamine; Choline; N-Acetylneuraminate; Phosphate; Riboflavin; Ammonium; L-Malate; D-Alanyl-D-alanine; D-Alanine; L-Glutamine; L-Serine; L-Threonine; L-Arginine; Allantoin; Cys-Gly; Maltose; Maltotriose; N-Acetyl-D-glucosamine(anhydrous)N-Acetylmuramic acid; D Arabinose; Fe3+; L-Lysine; Ornithine; L-Aspartate; Potassium; L-Proline; Beta-Alanine; Butanesulfonate; Benzyl alcohol; Benzoate; Calcium; Choline sulfate; Chorismate; Citrate; Magnesium; Mn2+; Co2+; Zinc; Succinate; Formate; Cold adapted KDO(2)-lipid (A); CO2; Coenzyme A; L-Carnitine; Cytosine; Cu2+; O2; L-Glutamate; 2-Dehydro-3-deoxy-D-gluconate; Ethanolamine; Fe2+; Enterochelin; Fe-enterobactin; Folate; D-Fructose; Galactitol; D-Gluconate; D-Glucuronate; Glycerol 3-phosphate; Glycine betaine; Hydrogen sulfide; L-Histidine; 4-Hydroxyphenylacetate; Isocitrate; L-Idonate; L-Isoleucine; L-Lactate; D-Mannose 1-phosphate; D-Mannose; Two linked disacharide pentapeptide murein units (uncrosslinked, middle of chain); Two disacharide linked murein units, pentapeptide crosslinked tetrapeptide (A2pm->D-ala) (middle of chain); Two disacharide linked murein units, pentapeptide corsslinked tripeptide (A2pm->A2pm) (middle of chain); Three linked disacharide pentapeptide murein units (uncrosslinked, middle of chain); Three disacharide linked murein units (pentapeptide crosslinked tetrapeptide (A2pm->D-ala) tetrapeptide corsslinked tetrapeptide (A2pm->D-ala)) (middle of chain); Two disacharide linked murein units, tetrapeptide corsslinked tetrapeptide (A2pm->D-ala) (middle of chain); Three disacharide linked murein units (tetrapeptide crosslinked tetrapeptide (A2pm->D-ala) & tetrapeptide corsslinked tetrapeptide (A2pm->D-ala)) (middle of chain); Two linked disacharide pentapeptide and tetrapeptide murein units (uncrosslinked, middle of chain); Two linked disacharide tetrapeptide murein units (uncrosslinked, middle of chain); Two linked disacharide tetrapeptide and tripeptide murein units (uncrosslinked, middle of chain); Two linked disacharide pentapeptide and tripeptide murein units (uncrosslinked, middle of chain); Melibiose; L-Methionine; D-Mannitol; Molybdate; Undecaprenyl-diphospho-N-acetylmuramoyl-(N-acetylglucosamine)-L-ala-D-glu-meso-2,6-diaminopimeloyl-D-ala-D-ala; Undecaprenyl diphosphate; Methanesulfonate; Nitrite; (R)-Pantothenate; Pullulan (n=1200 repeat units, alpha-1,4 and alph-1,6 bounds); Urate; L-Valine; Raffinose; Spermidine; Urea; Salmochelin-S4-Fe-III; Salmochelin-S4; Shikimate; L Sorbose; Sulfur; Sucrose; Thiamin; Trehalose; Undecaprenyl phosphate; Xanthine; D-Xylose.

Boundary reactions, cytosol, leaves the system: Bis-molybdopterin guanine dinucleotide; (2R,4S)-2-methyl-2,3,3,4-tetrahydroxytetrahydrofuran; Oxamate.